Organism: Rattus norvegicus (translated from human by orthology)

Regulation collected from pathway and interaction resources:
- Phosphorylation at Tyr18 by Fgfr1 [PhosphoSite]
- Phosphorylation at Tyr295 by Src [PhosphoSite]
- Phosphorylation at Tyr297 by Src [PhosphoSite]

Target: Zdhhc3
Identifier: Q2TGK3
Protein name: Palmitoyltransferase ZDHHC3